FAD biosynthesis in Thermodesulfovibrio yellowstonii DSM 11347

Class: Cofactor biosynthesis. Proteins placed by automatic annotation (unreviewed entries).

Sub-pathway: FAD from FMN
Step 1 of 1: FAD synthase (EC 2.7.7.2); riboflavin kinase (EC 2.7.1.26). Genes: ribF (THEYE_A0704, B5YJY1)
  FMN + ATP + H(+) = FAD + diphosphate [RHEA:17237]
  riboflavin + ATP = FMN + ADP + H(+) [RHEA:14357]
